A KEGG organism pathway
Organism: Sturnira hondurensis (Eukaryotes > Animals > Mammals > Chiroptera)
Derived from the reference map by orthology, which does not show that the pathway is active here.

[Interactions and regulation (reference wiring, genes placed by orthology)]
* UDP-N-acetyl-alpha-D-glucosamine activates CAMK2D group (CAMK2D, CAMK2B, CAMK2A, CAMK2G), TNNI3 and PLN.
* CAMK2D group activates RYR2.
* PRKCB indirectly activates NFKB1/RELA.
* NFKB1/RELA induces expression of MMP2/MMP9, COL1A1/COL1A2/COL3A1 and TGFB1/TGFB2/TGFB3.
* NFKB1/RELA indirectly activates AGT and REN.
* [Protein]-N(epsilon)-(carboxymethyl)lysine/[Protein]-N(epsilon)-(carboxyethyl)lysine/[Protein]-pyrraline indirectly activates NFKB1/RELA.
* [Protein]-N(epsilon)-(carboxymethyl)lysine/[Protein]-N(epsilon)-(carboxyethyl)lysine/[Protein]-pyrraline activates AGER.
* AGER indirectly activates MAPK12 group (MAPK12, MAPK11, MAPK13, MAPK14), the complex of CYBB + CYBA + NCF1 + NCF2 + RAC1/RAC2 + NCF4, NFKB1/RELA and MAPK10/MAPK8/MAPK9.
* REN activates Angiotensin I.
* Hydrogen peroxide/Superoxide indirectly activates NFKB1/RELA.
* AGTR1 indirectly activates the complex of CYBB + CYBA + NCF1 + NCF2 + RAC1/RAC2 + NCF4.
* Fatty acid activates PPARA.
* PPARA induces expression of CPT1B, PDK2/PDK4/PDK3 and CD36.
* INS activates INSR.
* INSR activates IRS1 by phosphorylation.
* IRS1 has lost its interaction with PIK3CD group (PIK3CD, PIK3CB, PIK3R2, PIK3R3, PIK3R1, 118995662 [PIK3CA_B_D]).
* PIK3CD group has lost its interaction with Phosphatidylinositol-3,4,5-trisphosphate.
* Phosphatidylinositol-3,4,5-trisphosphate activates AKT2/AKT1/AKT3.
* AKT2/AKT1/AKT3 indirectly activates MTOR.
* AKT2/AKT1/AKT3 activates TBC1D4 by phosphorylation.
* AKT2/AKT1/AKT3 has lost its interaction with GSK3B.
* GSK3B inhibits GYS2 by phosphorylation.
* GYS2 activates Starch.
* PTEN inhibits Phosphatidylinositol-3,4,5-trisphosphate by dephosphorylation.
* N-Acylsphingosine activates PRKCA/PRKCD, PTPA, PPP1CC/PPP1CA/PPP1CB, CTSD and PRKCZ.
* PRKCA/PRKCD inhibits IRS1 by phosphorylation.
* PDK2/PDK4/PDK3 inhibits PDHA2/PDHA1/PDHB.
* Hydrogen peroxide activates VDAC1 group (VDAC1, VDAC2, VDAC3, SLC25A6, SLC25A4, SLC25A31, SLC25A5, PPIF, 118974649 [SLC25A4S], 119000914 [SLC25A4S]).
* Hydrogen peroxide/Superoxide indirectly activates PRKCA/PRKCB/PRKCG.
* PRKCA/PRKCB/PRKCG indirectly inhibits NOS3.
* NOS3 activates Nitric oxide.
* UDP-N-acetyl-alpha-D-glucosamine inhibits NOS3.
* PARP1 inhibits GAPDH group (GAPDH, 118981038 [GAPDH], 118984269 [GAPDH], 118991724 [GAPDH], 118992793 [GAPDH], 118995593 [GAPDH], 118999309 [GAPDH]).
* TGFB1/TGFB2/TGFB3 activates TGFBR1/TGFBR2.
* TGFBR1/TGFBR2 activates SMAD2/SMAD3.
* SMAD2/SMAD3 induces expression of TGFB1/TGFB2/TGFB3, COL1A1/COL1A2/COL3A1 and MMP2/MMP9.
* ACE activates Angiotensin II.
* Angiotensin II activates AGTR1.
* AGTR1 indirectly activates PLCB4 group (PLCB4, PLCB1, PLCB3, PLCB2).
* D-Glucose indirectly activates PRKCB.
* PRKCB indirectly activates TGFB1/TGFB2/TGFB3, COL1A1/COL1A2/COL3A1 and MMP2/MMP9.
* Diacylglycerol activates PLCB4 group and PRKCB.
* D-Glucose indirectly inhibits G6PD.
* G6PD has lost its interaction with NADPH.
* GSR has lost its interaction with Glutathione.

[Genes]
* G6PD (118994323): glucose-6-phosphate 1-dehydrogenase [K00036; EC 1.1.1.49, 1.1.1.363]
* 118981038: LOW QUALITY PROTEIN: glyceraldehyde-3-phosphate dehydrogenase-like [K00134; EC 1.2.1.12]
* 118984269: LOW QUALITY PROTEIN: glyceraldehyde-3-phosphate dehydrogenase-like [K00134; EC 1.2.1.12]
* 118991724: glyceraldehyde-3-phosphate dehydrogenase-like [K00134; EC 1.2.1.12]
* 118992793: LOW QUALITY PROTEIN: glyceraldehyde-3-phosphate dehydrogenase-like [K00134; EC 1.2.1.12]
* 118995593: LOW QUALITY PROTEIN: glyceraldehyde-3-phosphate dehydrogenase-like [K00134; EC 1.2.1.12]
* 118999309: glyceraldehyde-3-phosphate dehydrogenase-like [K00134; EC 1.2.1.12]
* GAPDH (119002396): glyceraldehyde-3-phosphate dehydrogenase [K00134; EC 1.2.1.12]
* PDHA2 (118987076): pyruvate dehydrogenase E1 component subunit alpha, testis-specific form, mitochondrial isoform X1 [K00161; EC 1.2.4.1]
* PDHA1 (118987203): pyruvate dehydrogenase E1 component subunit alpha, somatic form, mitochondrial [K00161; EC 1.2.4.1]
* PDHB (118983387): pyruvate dehydrogenase E1 component subunit beta, mitochondrial [K00162; EC 1.2.4.1]
* SDHA (118998640): succinate dehydrogenase [ubiquinone] flavoprotein subunit, mitochondrial isoform X1 [K00234; EC 1.3.5.1]
* SDHB (118986297): succinate dehydrogenase [ubiquinone] iron-sulfur subunit, mitochondrial isoform X1 [K00235; EC 1.3.5.1]
* SDHC (118979035): succinate dehydrogenase cytochrome b560 subunit, mitochondrial isoform X1 [K00236]
* SDHD (119000533): succinate dehydrogenase [ubiquinone] cytochrome b small subunit, mitochondrial [K00237]
* GSR (118993141): glutathione reductase (NADPH) [K00383; EC 1.8.1.7]
* UQCRFS1 (119001162): ubiquinol-cytochrome c reductase iron-sulfur subunit [K00411; EC 7.1.1.8]
* CYC1 (118988848): ubiquinol-cytochrome c reductase cytochrome c1 subunit [K00413]
* UQCRC1 (118989510): ubiquinol-cytochrome c reductase core subunit 1 [K00414]
* UQCRC2 (118993412): ubiquinol-cytochrome c reductase core subunit 2 [K00415]
* UQCRH (118982438): ubiquinol-cytochrome c reductase subunit 6 [K00416]
* 118993424: ubiquinol-cytochrome c reductase subunit 8 [K00418]
* UQCR10 (118991273): ubiquinol-cytochrome c reductase subunit 9 [K00419]
* UQCR11 (118984427): ubiquinol-cytochrome c reductase subunit 10 [K00420]
* GYS2 (118978360): glycogen [starch] synthase, liver [K00693; EC 2.4.1.11]
* GFPT1 (118988509): glutamine--fructose-6-phosphate aminotransferase [isomerizing] 1 [K00820; EC 2.6.1.16]
* GFPT2 (118995104): glutamine--fructose-6-phosphate aminotransferase [isomerizing] 2 [K00820; EC 2.6.1.16]
* PDK2 (118978115): pyruvate dehydrogenase kinase, isozyme 2 [K00898; EC 2.7.11.2]
* PDK4 (118987339): pyruvate dehydrogenase kinase, isozyme 4 [K00898; EC 2.7.11.2]
* PDK3 (118997065): pyruvate dehydrogenase kinase, isozyme 3 isoform X1 [K00898; EC 2.7.11.2]
* PIK3CD (118986375): phosphatidylinositol 4,5-bisphosphate 3-kinase catalytic subunit delta isoform isoform X1 [K00922; EC 2.7.1.153]
* 118995662: phosphatidylinositol-4,5-bisphosphate 3-kinase catalytic subunit alpha/beta/delta [K00922; EC 2.7.1.153]
* PIK3CB (118997522): phosphatidylinositol 4,5-bisphosphate 3-kinase catalytic subunit beta isoform isoform X1 [K00922; EC 2.7.1.153]
* PTEN (118988011): phosphatidylinositol 3,4,5-trisphosphate 3-phosphatase and dual-specificity protein phosphatase PTEN [K01110; EC 3.1.3.16, 3.1.3.48, 3.1.3.67]
* ACE (119003488): angiotensin-converting enzyme isoform X1 [K01283; EC 3.4.15.1]
* CTSD (118988338): cathepsin D [K01379; EC 3.4.23.5]
* REN (119001671): renin [K01380; EC 3.4.23.15]
* MMP2 (119001111): 72 kDa type IV collagenase [K01398; EC 3.4.24.24]
* MMP9 (118985553): matrix metalloproteinase-9 isoform X1 [K01403; EC 3.4.24.35]
* ATP5PB (118981897): F-type H+-transporting ATPase subunit b [K02127]
* ATP5MC1 (118978157): F-type H+-transporting ATPase subunit c [K02128]
* ATP5MC3 (118985681): F-type H+-transporting ATPase subunit c [K02128]
* 119000326: F-type H+-transporting ATPase subunit c [K02128]
* ATP5PF (119000221): F-type H+-transporting ATPase subunit 6 [K02131]
* ATP5F1A (118978312): F-type H+-transporting ATPase subunit alpha [K02132]
* ATP5F1B (118975905): F-type H+-transporting ATPase subunit beta [K02133; EC 7.1.2.2]
* ATP5F1D (118984414): F-type H+-transporting ATPase subunit delta [K02134]
* ATP5F1E (118996548): F-type H+-transporting ATPase subunit epsilon [K02135]
* ATP5F1C (119000827): F-type H+-transporting ATPase subunit gamma [K02136]
* ATP5PO (118983256): F-type H+-transporting ATPase subunit O [K02137]
* 118990744: F-type H+-transporting ATPase subunit d [K02138]
* ATP5PD (119000813): F-type H+-transporting ATPase subunit d [K02138]
* COX4I2 (118985334): cytochrome c oxidase subunit 4 isoform 2, mitochondrial [K02263]
* COX5A (118987745): cytochrome c oxidase subunit 5a [K02264]
* COX5B (118992966): cytochrome c oxidase subunit 5b [K02265]
* COX6B2 (118981375): cytochrome c oxidase subunit 6B2 isoform X1 [K02267]
* COX6B1 (118982535): cytochrome c oxidase subunit 6B1 [K02267]
* 118993463: cytochrome c oxidase subunit 6B1-like [K02267]
* COX7A1 (118982931): cytochrome c oxidase subunit 7A1, mitochondrial isoform X1 [K02270]
* COX7A2L (119001383): cytochrome c oxidase subunit 7A-related protein, mitochondrial [K02270]
* NFKB1 (118979949): nuclear factor NF-kappa-B p105 subunit isoform X1 [K02580]
* PIK3R2 (118975178): phosphatidylinositol 3-kinase regulatory subunit beta [K02649]
* PIK3R3 (118982454): phosphatidylinositol 3-kinase regulatory subunit gamma isoform X1 [K02649]
* PIK3R1 (118998595): phosphatidylinositol 3-kinase regulatory subunit alpha isoform X1 [K02649]
* PRKCA (119003729): protein kinase C alpha type [K02677; EC 2.7.11.13]
* GSK3B (118986594): glycogen synthase kinase-3 beta isoform X1 [K03083; EC 2.7.11.26]
* NDUFS1 (118985196): NADH dehydrogenase (ubiquinone) Fe-S protein 1 [K03934; EC 7.1.1.2]
* NDUFS2 (118979091): NADH dehydrogenase (ubiquinone) Fe-S protein 2 [K03935; EC 7.1.1.2]
* NDUFS3 (118974553): NADH dehydrogenase (ubiquinone) Fe-S protein 3 [K03936; EC 7.1.1.2]
* NDUFS4 (118981681): NADH dehydrogenase (ubiquinone) Fe-S protein 4 [K03937]
* NDUFS5 (118977660): NADH dehydrogenase (ubiquinone) Fe-S protein 5 [K03938]
* NDUFS6 (118998660): NADH dehydrogenase (ubiquinone) Fe-S protein 6 [K03939]
* NDUFS7 (118984404): NADH dehydrogenase (ubiquinone) Fe-S protein 7 [K03940; EC 7.1.1.2]
* NDUFS8 (118998384): NADH dehydrogenase (ubiquinone) Fe-S protein 8 [K03941; EC 7.1.1.2]
* NDUFV1 (118998376): NADH dehydrogenase (ubiquinone) flavoprotein 1 [K03942; EC 7.1.1.2]
* 118977219: NADH dehydrogenase (ubiquinone) flavoprotein 2 [K03943; EC 7.1.1.2]
* NDUFV2 (118989984): NADH dehydrogenase (ubiquinone) flavoprotein 2 [K03943; EC 7.1.1.2]
* NDUFV3 (118984862): NADH dehydrogenase (ubiquinone) flavoprotein 3 [K03944]
* 118974657: NADH dehydrogenase (ubiquinone) 1 alpha subcomplex subunit 1 [K03945]
* NDUFA1 (119003015): NADH dehydrogenase (ubiquinone) 1 alpha subcomplex subunit 1 [K03945]
* NDUFA2 (118998148): NADH dehydrogenase (ubiquinone) 1 alpha subcomplex subunit 2 [K03946]
* NDUFA3 (119002999): NADH dehydrogenase (ubiquinone) 1 alpha subcomplex subunit 3 [K03947]
* COXFA4L2 (118975923): NADH dehydrogenase (ubiquinone) 1 alpha subcomplex subunit 4 [K03948]
* COXFA4 (118987316): NADH dehydrogenase (ubiquinone) 1 alpha subcomplex subunit 4 [K03948]
* NDUFA5 (118993990): NADH dehydrogenase (ubiquinone) 1 alpha subcomplex subunit 5 [K03949]
* NDUFA6 (119002465): NADH dehydrogenase (ubiquinone) 1 alpha subcomplex subunit 6 [K03950]
* NDUFA7 (118994063): NADH dehydrogenase (ubiquinone) 1 alpha subcomplex subunit 7 [K03951]
* NDUFA8 (118995992): NADH dehydrogenase (ubiquinone) 1 alpha subcomplex subunit 8 [K03952]
* NDUFA9 (118999948): NADH dehydrogenase (ubiquinone) 1 alpha subcomplex subunit 9 [K03953]
* NDUFA10 (119003066): NADH dehydrogenase (ubiquinone) 1 alpha subcomplex subunit 10 [K03954]
* NDUFAB1 (119003983): NADH dehydrogenase (ubiquinone) 1 alpha/beta subcomplex 1, acyl-carrier protein [K03955]
* NDUFA11 (118984550): NADH dehydrogenase (ubiquinone) 1 alpha subcomplex subunit 11 [K03956]
* NDUFB1 (118976705): NADH dehydrogenase (ubiquinone) 1 beta subcomplex subunit 1 [K03957]
* NDUFB2 (118989074): NADH dehydrogenase (ubiquinone) 1 beta subcomplex subunit 2 [K03958]
* 118981261: NADH dehydrogenase (ubiquinone) 1 beta subcomplex subunit 3 [K03959]
* NDUFB3 (118985249): NADH dehydrogenase (ubiquinone) 1 beta subcomplex subunit 3 [K03959]
* NDUFB4 (118986600): NADH dehydrogenase (ubiquinone) 1 beta subcomplex subunit 4 [K03960]
* NDUFB5 (118995672): NADH dehydrogenase (ubiquinone) 1 beta subcomplex subunit 5 [K03961]
* NDUFB6 (118979882): NADH dehydrogenase (ubiquinone) 1 beta subcomplex subunit 6 [K03962]
* NDUFB7 (118984074): NADH dehydrogenase (ubiquinone) 1 beta subcomplex subunit 7 [K03963]
* NDUFB8 (118999512): NADH dehydrogenase (ubiquinone) 1 beta subcomplex subunit 8 [K03964]
* NDUFB9 (118988663): NADH dehydrogenase (ubiquinone) 1 beta subcomplex subunit 9 [K03965]
* NDUFB10 (118978796): NADH dehydrogenase (ubiquinone) 1 beta subcomplex subunit 10 [K03966]
* NDUFC1 (118995456): NADH dehydrogenase (ubiquinone) 1 subunit C1 [K03967]
* 119003538: NADH dehydrogenase (ubiquinone) 1 subunit C1 [K03967]
* AGTR1 (118997940): type-1 angiotensin II receptor [K04166]
* TGFBR2 (119004086): TGF-beta receptor type-2 [K04388; EC 2.7.11.30]
* RAC1 (118995001): ras-related C3 botulinum toxin substrate 1 isoform X1 [K04392]
* MAPK10 (118976281): mitogen-activated protein kinase 10 isoform X1 [K04440; EC 2.7.11.24]
* MAPK8 (118994117): mitogen-activated protein kinase 8 isoform X1 [K04440; EC 2.7.11.24]
* MAPK9 (118995102): mitogen-activated protein kinase 9 isoform X1 [K04440; EC 2.7.11.24]
* MAPK12 (118988883): mitogen-activated protein kinase 12 [K04441; EC 2.7.11.24]
* MAPK11 (118988898): mitogen-activated protein kinase 11 isoform X1 [K04441; EC 2.7.11.24]
* MAPK13 (118998971): mitogen-activated protein kinase 13 [K04441; EC 2.7.11.24]
* MAPK14 (118998973): mitogen-activated protein kinase 14 isoform X1 [K04441; EC 2.7.11.24]
* AKT2 (118988089): RAC-beta serine/threonine-protein kinase [K04456; EC 2.7.11.1]
* AKT1 (118988441): RAC-alpha serine/threonine-protein kinase [K04456; EC 2.7.11.1]
* AKT3 (119003271): RAC-gamma serine/threonine-protein kinase [K04456; EC 2.7.11.1]
* SMAD2 (118978461): mothers against decapentaplegic homolog 2 [K04500]
* CAMK2D (118980016): calcium/calmodulin-dependent protein kinase type II subunit delta isoform X1 [K04515; EC 2.7.11.17]
* CAMK2B (118983461): calcium/calmodulin-dependent protein kinase type II subunit beta isoform X1 [K04515; EC 2.7.11.17]
* CAMK2A (118986155): calcium/calmodulin-dependent protein kinase type II subunit alpha isoform X1 [K04515; EC 2.7.11.17]
* CAMK2G (118993496): calcium/calmodulin-dependent protein kinase type II subunit gamma isoform X1 [K04515; EC 2.7.11.17]
* INS (118988340): insulin [K04526]
* INSR (118987715): insulin receptor isoform X1 [K04527; EC 2.7.10.1]
* TGFBR1 (118979591): TGF-beta receptor type-1 [K04674; EC 2.7.11.30]
* RELA (118991736): transcription factor p65 [K04735]
* RYR2 (118980680): ryanodine receptor 2 [K04962]
* PLN (118986753): cardiac phospholamban [K05852]
* ATP2A3 (118975603): sarcoplasmic/endoplasmic reticulum calcium ATPase 3 isoform X1 [K05853; EC 7.2.2.10]
* ATP2A2 (118991084): sarcoplasmic/endoplasmic reticulum calcium ATPase 2 isoform X1 [K05853; EC 7.2.2.10]
* PLCB4 (118990867): 1-phosphatidylinositol 4,5-bisphosphate phosphodiesterase beta-4 isoform X1 [K05858; EC 3.1.4.11]
* PLCB1 (118990869): 1-phosphatidylinositol 4,5-bisphosphate phosphodiesterase beta-1 isoform X1 [K05858; EC 3.1.4.11]
* PLCB3 (118991671): 1-phosphatidylinositol 4,5-bisphosphate phosphodiesterase beta-3 [K05858; EC 3.1.4.11]
* PLCB2 (118993594): 1-phosphatidylinositol 4,5-bisphosphate phosphodiesterase beta-2 [K05858; EC 3.1.4.11]
* VDAC1 (118990086): voltage-dependent anion channel protein 1 [K05862]
* SLC25A6 (118974343): ADP/ATP translocase 3 [K05863]
* 118974649: LOW QUALITY PROTEIN: ADP/ATP translocase 2-like [K05863]
* SLC25A4 (118993080): ADP/ATP translocase 1 [K05863]
* SLC25A31 (118995275): ADP/ATP translocase 4 [K05863]
* 119000914: ADP/ATP translocase 3-like [K05863]
* SLC25A5 (119003017): ADP/ATP translocase 2 [K05863]
* PRKCD (118983341): protein kinase C delta type isoform X1 [K06068; EC 2.7.11.13]
* COL1A1 (118978105): collagen alpha-1(I) chain isoform X1 [K06236]
* COL1A2 (118987350): collagen alpha-2(I) chain [K06236]
* CD36 (119000991): platelet glycoprotein 4 [K06259]
* PPP1CC (118991095): serine/threonine-protein phosphatase PP1-gamma catalytic subunit [K06269; EC 3.1.3.16]
* PPP1CA (118991813): serine/threonine-protein phosphatase PP1-alpha catalytic subunit [K06269; EC 3.1.3.16]
* PPP1CB (119001313): serine/threonine-protein phosphatase PP1-beta catalytic subunit [K06269; EC 3.1.3.16]
* SLC2A4 (118974635): solute carrier family 2, facilitated glucose transporter member 4 [K07191]
* MTOR (118986352): serine/threonine-protein kinase mTOR [K07203; EC 2.7.11.1]
* PPARA (118989328): peroxisome proliferator-activated receptor alpha [K07294]
* SLC2A1 (118977686): solute carrier family 2, facilitated glucose transporter member 1 [K07299]
* RAC2 (119002327): ras-related C3 botulinum toxin substrate 2 [K07860]
* CYBA (118982972): cytochrome b-245, alpha polypeptide [K08009]
* NCF2 (118979123): neutrophil cytosolic factor 2 [K08010]
* NCF1 (118984026): neutrophil cytosolic factor 1 [K08011]
* NCF4 (119002359): neutrophil cytosolic factor 4 [K08012]
* CPT2 (118984981): carnitine O-palmitoyltransferase 2 [K08766; EC 2.3.1.21]
* PPIF (118993863): peptidyl-prolyl isomerase F (cyclophilin D) [K09565; EC 5.2.1.8]
* AGT (118996691): angiotensinogen [K09821]
* NDUFB11 (118998292): NADH dehydrogenase (ubiquinone) 1 beta subcomplex subunit 11 [K11351]
* 118985575: NADH dehydrogenase (ubiquinone) 1 alpha subcomplex subunit 12 [K11352]
* 118995285: NADH dehydrogenase (ubiquinone) 1 alpha subcomplex subunit 12 [K11352]
* NDUFA12 (119002376): NADH dehydrogenase (ubiquinone) 1 alpha subcomplex subunit 12 [K11352]
* NDUFA13 (118975061): NADH dehydrogenase (ubiquinone) 1 alpha subcomplex subunit 13 [K11353]
* TNNI3 (118981346): troponin I, cardiac muscle [K12044]
* NOS3 (118975507): nitric oxide synthase, endothelial [K13242; EC 1.14.13.39]
* TGFB1 (118982068): transforming growth factor beta-1 proprotein [K13375]
* TGFB2 (119003169): transforming growth factor beta-2 proprotein isoform X1 [K13376]
* TGFB3 (118976756): transforming growth factor beta-3 proprotein [K13377]
* VDAC2 (118993509): voltage-dependent anion channel protein 2 [K15040]
* VDAC3 (118993210): voltage-dependent anion channel protein 3 [K15041]
* IRS1 (118975374): insulin receptor substrate 1 [K16172]
* PTPA (118980075): serine/threonine-protein phosphatase 2A activator isoform X1 [K17605]
* TBC1D4 (118996113): TBC1 domain family member 4 isoform X1 [K17902]
* PRKCZ (118998179): protein kinase C zeta type isoform X1 [K18952; EC 2.7.11.13]
* CPT1B (118988721): carnitine O-palmitoyltransferase 1, muscle isoform [K19523; EC 2.3.1.21]
* PRKCB (119004000): protein kinase C beta type isoform X1 [K19662; EC 2.7.11.13]
* PRKCG (118986634): protein kinase C gamma type isoform X1 [K19663; EC 2.7.11.13]
* COL3A1 (118985320): collagen alpha-1(III) chain [K19720]
* AGER (118991461): receptor for advanced glycosylation end products [K19722]
* CYBB (118996254): NADPH oxidase 2 [K21421; EC 1.-.-.-]
* MPC1L (118975488): mitochondrial pyruvate carrier 1-like protein [K22138]
* MPC1 (118997282): mitochondrial pyruvate carrier 1 isoform X1 [K22138]
* 118997635: mitochondrial pyruvate carrier-like protein [K22138]
* MPC2 (118979135): mitochondrial pyruvate carrier 2 [K22139]
* SMAD3 (118992343): mothers against decapentaplegic homolog 3 isoform X1 [K23605]
* PARP1 (119003166): poly [ADP-ribose] polymerase 1 [K24070; EC 2.4.2.30]

The pathway described above: Diabetic cardiomyopathy - Sturnira hondurensis
KEGG pathway shon05415
Class: Human Diseases > Cardiovascular disease
